Sulfate activation for sulfonation

Organism: Glycine max
Source: Plant Reactome R-GMA-1119529; GO: 3'-phosphoadenosine 5'-phosphosulfate biosynthetic process (GO:0050428)

Inferred computationally, by protein orthology, from the curated rice pathway; names of forms and residue numbers follow that pathway's proteins.

Parent pathway: Inorganic nutrients metabolism

Steps:

(1) sulfate+ATP->diphosphate+adenosine 5'-phosphosulfate
Reaction: ATP + SO4(2-) → APS + diphosphate
Location: plastid stroma
Catalysed by: sulfate adenylyltransferase, sulfate adenylyltransferase (ATP) activity (EC 2.7.7.4)
Where:
  SO4(2-) = sulfate
  APS = 5'-adenylyl sulfate(2-)
  sulfate adenylyltransferase = any of Homologues of sulfate adenylyltransferase (LOC_OS03G53230.1), Homologues of sulfate adenylyltransferase (LOC_OS04G02050.1)
  Homologues of sulfate adenylyltransferase (LOC_OS03G53230.1) = any of LOC547634, LOC100817530
  Homologues of sulfate adenylyltransferase (LOC_OS04G02050.1) = any of GLYMA_19G037600, LOC100805275

Members (4): GLYMA_19G037600, LOC100805275, LOC100817530, LOC547634